Organism: Cucumis sativus
Source: MapMan bin assignment (MapMan store resource 536)

Genes assigned to this bin (1):
- csav3_1g042520

MapMan bin: Solute transport > primary active transport > V-type ATPase complex > peripheral V1 subcomplex > subunit F
Identifier: 24.1.1.2.6
Parent bin: Solute transport > primary active transport > V-type ATPase complex > peripheral V1 subcomplex
